Growth and developmental processes

Organism: Eucalyptus grandis
Source: Plant Reactome R-EGR-9030769; GO: developmental process (GO:0032502)

Inferred computationally, by protein orthology, from the curated rice pathway; names of forms and residue numbers follow that pathway's proteins.

Sub-pathways:
- Reproductive structure development
- Vegetative structure development

Members (sub-pathways included) (165): EUGRSUZ_A020652, EUGRSUZ_B03259, EUGRSUZ_C03089, EUGRSUZ_E03793, EUGRSUZ_G018933, EUGRSUZ_I02048, EUGRSUZ_K01828, EUGRSUZ_L00026, EUGRSUZ_L00275, EUGRSUZ_L00600, EUGRSUZ_L01183, EUGRSUZ_L01630, LOC104414383, LOC104414421, LOC104414582, LOC104414641, LOC104414834, LOC104415313, LOC104415362, LOC104415386, LOC104415430, LOC104415719, LOC104416283, LOC104416288, LOC104418604, LOC104418722, LOC104418766, LOC104418847, LOC104418942, LOC104419175, LOC104419471, LOC104419703, LOC104420971, LOC104421043, LOC104421192, LOC104421359, LOC104421421, LOC104421656, LOC104421700, LOC104421789, LOC104421995, LOC104422011, LOC104422092, LOC104422309, LOC104422538, LOC104422542, LOC104423072, LOC104424284, LOC104424364, LOC104424514, LOC104424608, LOC104424615, LOC104424626, LOC104424712, LOC104424934, LOC104425009, LOC104425067, LOC104425190, LOC104425226, LOC104425519, LOC104425642, LOC104425836, LOC104425899, LOC104426036, LOC104426069, LOC104426188, LOC104426620, LOC104426683, LOC104426725, LOC104427096, LOC104427640, LOC104427772, LOC104429295, LOC104430045, LOC104431214, LOC104432439, LOC104432520, LOC104432544, LOC104432729, LOC104432941, LOC104433120, LOC104433197, LOC104433225, LOC104433580, LOC104433636, LOC104433660, LOC104433724, LOC104433787, LOC104433912, LOC104433946, LOC104434135, LOC104435877, LOC104435954, LOC104436124, LOC104436621, LOC104437865, LOC104438009, LOC104438067, LOC104438323, LOC104440812, LOC104440981, LOC104441377, LOC104441404, LOC104441797, LOC104442415, LOC104442536, LOC104443143, LOC104443640, LOC104443944, LOC104444119, LOC104444515, LOC104444625, LOC104445258, LOC104445761, LOC104445816, LOC104445992, LOC104446844, LOC104447797, LOC104447866, LOC104447879, LOC104448339, LOC104448733, LOC104448777, LOC104448911, LOC104448922, LOC104449151, LOC104449166, LOC104449302, LOC104449314, LOC104449418, LOC104449505, LOC104449896, LOC104449923, LOC104449938, LOC104449952, LOC104449966, LOC104450004, LOC104450071, LOC104450254, LOC104450269, LOC104450602, LOC104450603, LOC104451914, LOC104452289, LOC104452358, LOC104452379, LOC104452462, LOC104453048, LOC104453351, LOC104453429, LOC104453460, LOC104453501, LOC104453539, LOC104453687, LOC104453716, LOC104454143, LOC104454218, LOC104454300, LOC104454384, LOC104454449, LOC104455803, LOC104456189, LOC104456246, LOC104456849, LOC104457079